Organism: Pseudalgibacter alginicilyticus HZ22, genome GCF_001310225.1 (Bacteroidota); 2 of 11 orthologous groups of one pathway present.

- ThiL, Thiamine monophosphate kinase (COG0611; EC 2.7.4.16): APS56_RS11800 (WP_054728346.1, 345 aa)
- ThiN, Thiamine pyrophosphokinase (COG1564; EC 2.7.6.2): APS56_RS00710 (WP_054723825.1, 201 aa)
Not found in this genome: ThiC (COG0422), ThiD (COG0351), ThiS (COG2104), ThiE (COG0352), ThiI (COG0301), ThiG (COG2022), ThiH (COG1060), ThiM (COG2145), ThiR (COG1992)

Pathway or system: Thiamine biosynthesis.
